indole glucosinolate activation (intact plant cell)

Organism: Zea mays CML228
Source: MaizeGDB_E2P2_CML228 E2P2 pathway table (computationally predicted pathway/genome database)
The source copy stores no step order; order and directions below are inferred from shared metabolites.

Identifier: PWYQT-4477
Synonyms: indole glucosinolate breakdown (intact plant cell); indole glucosinolate breakdown (the PEN2 pathway); glucosinolate activation; glucosinolate degradation
Pathway class: Glucosinolate Activation
Evidence in the reference record: experimental
References: PMID 19095900

Summary (from the reference record of this pathway):
Glucosinolates are beta-thio-glucosides. They are found prominently in the order Capparales, which includes cabbage, mustard, oilseed rape, broccoli, and the model plant Arabidopsis. In addition to be responsible for the typical sharp taste and odor of many glucosinolate-producing plants, glucosinolates play an important role in plant defense. In plant herbivore defense, upon insect chewing on the plant tissues, glucosinolates are hydrolyzed and broken down to toxic compounds by the myrosinase (beta-thioglucoside glucohydrolase) system. In this process, bioactive isothiocyanate, simple nitrile and epithionitrile are produced from aliphatic glucosinolates, whereas, only isothiocyante and simple nitrile are produced from indole glucosinolates [PMID 18346197]. Additionally, indole glucosinolates can be hydrolyzed in vivo in living plant cells by the specific myrosinase PEN2-dependent pathway. The hydrolysis products in the PEN2- pathway are different from the insect chewing induced indole glucosinolate degradation indole glucosinolate breakdown (insect chewing induced), and are found bioactive in broad-spectrum antifungal defense [PMID 19095900].

Reaction steps:
1. indolylmethylisothiocyanate + glutathione => indol-3-ylmethylisothiocyanate-glutathione (EC 2.5.1.18; RXNQT-4363)
   enzyme: glutathione transferase, encoded by Zm00022ab003010, Zm00022ab003030, Zm00022ab003040, Zm00022ab003050, Zm00022ab003280, Zm00022ab021320, Zm00022ab021340, Zm00022ab021460, Zm00022ab021470, Zm00022ab021480, Zm00022ab021490, Zm00022ab021510, Zm00022ab021520, Zm00022ab021530, Zm00022ab022140, Zm00022ab022190, Zm00022ab022210, Zm00022ab030340, Zm00022ab048630, Zm00022ab050830, Zm00022ab052600, Zm00022ab055180, Zm00022ab056940, Zm00022ab060350, Zm00022ab065920, Zm00022ab066650, Zm00022ab077780, Zm00022ab082880, Zm00022ab086340, Zm00022ab098530, Zm00022ab115420, Zm00022ab133550, Zm00022ab139770, Zm00022ab141240, Zm00022ab142460, Zm00022ab142470, Zm00022ab142480, Zm00022ab142490, Zm00022ab142510, Zm00022ab142520, Zm00022ab142530, Zm00022ab143710, Zm00022ab151030, Zm00022ab153580, Zm00022ab156010, Zm00022ab157630, Zm00022ab157640, Zm00022ab157650, Zm00022ab157660, Zm00022ab158600, Zm00022ab163820, Zm00022ab169050, Zm00022ab169090, Zm00022ab169830, Zm00022ab175400, Zm00022ab198270, Zm00022ab207130, Zm00022ab207850, Zm00022ab221170, Zm00022ab230340, Zm00022ab233340, Zm00022ab243020, Zm00022ab243580, Zm00022ab245420, Zm00022ab246870, Zm00022ab247770, Zm00022ab260560, Zm00022ab261030, Zm00022ab261040, Zm00022ab271260, Zm00022ab271630, Zm00022ab277190, Zm00022ab282100, Zm00022ab284620, Zm00022ab286080, Zm00022ab290120, Zm00022ab290220, Zm00022ab292800, Zm00022ab303260, Zm00022ab305250, Zm00022ab310820, Zm00022ab321500, Zm00022ab327190, Zm00022ab327200, Zm00022ab327780, Zm00022ab340490, Zm00022ab349210, Zm00022ab351400, Zm00022ab360480, Zm00022ab361690, Zm00022ab362730, Zm00022ab368820, Zm00022ab376000, Zm00022ab383370, Zm00022ab390460, Zm00022ab398840, Zm00022ab408160, Zm00022ab408170, Zm00022ab410090, Zm00022ab410110, Zm00022ab410120, Zm00022ab410130, Zm00022ab417390, Zm00022ab424500, Zm00022ab425710, Zm00022ab440620, Zm00022ab450050
2. indol-3-ylmethylisothiocyanate-[γ-Glu-Cys} + H2O => indol-3-ylmethylisothiocyanate-L-cysteine + L-glutamate (EC 3.4.19.13; RXN-19574)
   enzyme: glutathione gamma-glutamate hydrolase, encoded by Zm00022ab081350, Zm00022ab341880

Genes (109): Zm00022ab003010, Zm00022ab003030, Zm00022ab003040, Zm00022ab003050, Zm00022ab003280, Zm00022ab021320, Zm00022ab021340, Zm00022ab021460, Zm00022ab021470, Zm00022ab021480, Zm00022ab021490, Zm00022ab021510, Zm00022ab021520, Zm00022ab021530, Zm00022ab022140, Zm00022ab022190, Zm00022ab022210, Zm00022ab030340, Zm00022ab048630, Zm00022ab050830, Zm00022ab052600, Zm00022ab055180, Zm00022ab056940, Zm00022ab060350, Zm00022ab065920, Zm00022ab066650, Zm00022ab077780, Zm00022ab082880, Zm00022ab086340, Zm00022ab098530, Zm00022ab115420, Zm00022ab133550, Zm00022ab139770, Zm00022ab141240, Zm00022ab142460, Zm00022ab142470, Zm00022ab142480, Zm00022ab142490, Zm00022ab142510, Zm00022ab142520, Zm00022ab142530, Zm00022ab143710, Zm00022ab151030, Zm00022ab153580, Zm00022ab156010, Zm00022ab157630, Zm00022ab157640, Zm00022ab157650, Zm00022ab157660, Zm00022ab158600, Zm00022ab163820, Zm00022ab169050, Zm00022ab169090, Zm00022ab169830, Zm00022ab175400, Zm00022ab198270, Zm00022ab207130, Zm00022ab207850, Zm00022ab221170, Zm00022ab230340, Zm00022ab233340, Zm00022ab243020, Zm00022ab243580, Zm00022ab245420, Zm00022ab246870, Zm00022ab247770, Zm00022ab260560, Zm00022ab261030, Zm00022ab261040, Zm00022ab271260, Zm00022ab271630, Zm00022ab277190, Zm00022ab282100, Zm00022ab284620, Zm00022ab286080, Zm00022ab290120, Zm00022ab290220, Zm00022ab292800, Zm00022ab303260, Zm00022ab305250, Zm00022ab310820, Zm00022ab321500, Zm00022ab327190, Zm00022ab327200, Zm00022ab327780, Zm00022ab340490, Zm00022ab349210, Zm00022ab351400, Zm00022ab360480, Zm00022ab361690, Zm00022ab362730, Zm00022ab368820, Zm00022ab376000, Zm00022ab383370, Zm00022ab390460, Zm00022ab398840, Zm00022ab408160, Zm00022ab408170, Zm00022ab410090, Zm00022ab410110, Zm00022ab410120, Zm00022ab410130, Zm00022ab417390, Zm00022ab424500, Zm00022ab425710, Zm00022ab440620, Zm00022ab450050, Zm00022ab081350, Zm00022ab341880
